Pathway: Cationic antimicrobial peptide (CAMP) resistance - Candidatus Nitrotoga arctica
KEGG pathway narc01503
Organism: Candidatus Nitrotoga arctica (Prokaryotes > Bacteria > Betaproteobacteria > Nitrotoga)
The steps and any description are KEGG's general ones. This genome's genes are matched to them by orthology.
Class: Human Diseases > Drug resistance: antimicrobial

Cationic antimicrobial peptides (CAMPs) play an important role in host defense against microbial infection and are key components of the innate immune response. These are found among all classes of life ranging from prokaryotes to humans. In addition to the natural peptides, thousands of synthetic variants have been produced. CAMPs weaken the integrity of the bacterial inner and outer membranes and subsequently kill bacterial cells. On the other hand, bacteria have developed a number of mechanisms against CAMPs. These resistance mechanisms include decreased affinity to CAMPs by substitution of anionic cell surface constituents with cationic molecules; biosynthesis and crosslinking of cell envelope components; external trapping mechanisms that bind or neutralize the CAMPs by direct secretion of proteins, or the release of CAMPs binding molecules from the host cell surface; membrane efflux pumps; and production of peptidases.

## Interactions and regulation (reference wiring, genes placed by orthology)
* acrA/NTG6680_1960 [acrA]/NTG6680_2412 [acrA] binds acrB/NTG6680_1961 [acrB].
* The complex of acrA/NTG6680_1960 [acrA]/NTG6680_2412 [acrA] + acrB/NTG6680_1961 [acrB] binds NTG6680_1200 [tolC].
* lpxA activates KDO2-lipid A.

## Genes
* arnC (NTG6680_2213): undecaprenyl-phosphate 4-deoxy-4-formamido-L-arabinose transferase [K10012; EC 2.4.2.53]
* NTG6680_2211: Polymyxin resistance protein PmrJ, predicted deacetylase [K13014; EC 3.5.1.-]
* amiC (NTG6680_1028): N-acetylmuramoyl-L-alanine amidase AmiC [K01448; EC 3.5.1.28]
* mucD (NTG6680_1569): putative periplasmic serine endoprotease DegP-like [K04771; EC 3.4.21.107]
* NTG6680_0305: Thiol:disulfide interchange protein [K03673; EC 1.8.4.15]
* NTG6680_1960: MexH family multidrug efflux RND transporter periplasmic adaptor subunit [K03585]
* NTG6680_2412: Membrane fusion protein, multidrug efflux system [K03585]
* acrA (NTG6680_2525): multidrug efflux pump membrane fusion lipoprotein AcrA [K03585]
* NTG6680_1961: Uncharacterized transporter HI_0895 [K18138]
* acrB (NTG6680_2526): multidrug efflux pump RND permease AcrB [K18138]
* NTG6680_1200: protein of unknown function [K12340]
* lpxA (NTG6680_1517): acyl-[acyl-carrier-protein]--UDP-N-acetylglucosamine O-acyltransferase [K00677; EC 2.3.1.129]
